DUMP biosynthesis in Spizaetus tyrannus

Class: Pyrimidine metabolism. Proteins placed by automatic annotation (unreviewed entries).

Sub-pathway: dUMP from dCTP (dUTP route)
Step 2 of 2: dUTP diphosphatase (EC 3.6.1.23). Genes: Dut_0 (SPITYR_R08538, A0A7L0BX93)
  dUTP + H2O = dUMP + diphosphate + H(+) [RHEA:10248]

Not placed at a step:
Other members. Genes: Dut_1 (SPITYR_R04431, A0A7L0CHR9)
